Pathway: Pyruvate metabolism - Pectobacterium aroidearum
KEGG pathway pari00620
Organism: Pectobacterium aroidearum (Prokaryotes > Bacteria > Enterobacteria > Pectobacterium)
Derived from the reference map by orthology, which does not show that the pathway is active here.
Class: Metabolism > Carbohydrate metabolism

## Pyruvate oxidation, pyruvate => acetyl-CoA (module M00307, complete in this genome)
1) Pyruvate + Thiamin diphosphate => 2-(alpha-Hydroxyethyl)thiamine diphosphate. Pyruvate + Thiamin diphosphate <=> 2-(alpha-Hydroxyethyl)thiamine diphosphate + CO2 (R00014, EC 1.2.4.1). Catalysed by pyruvate dehydrogenase E1 component: aceE (I2D83_03975).
2) 2-(alpha-Hydroxyethyl)thiamine diphosphate + Enzyme N6-(lipoyl)lysine <=> [Dihydrolipoyllysine-residue acetyltransferase] S-acetyldihydrolipoyllysine + Thiamin diphosphate (R03270, EC 1.2.4.1). Catalysed by pyruvate dehydrogenase E1 component: aceE.
3) [Dihydrolipoyllysine-residue acetyltransferase] S-acetyldihydrolipoyllysine <=> Acetyl-CoA + Enzyme N6-(dihydrolipoyl)lysine. Acetyl-CoA + Enzyme N6-(dihydrolipoyl)lysine <=> CoA + [Dihydrolipoyllysine-residue acetyltransferase] S-acetyldihydrolipoyllysine (R02569, EC 2.3.1.12). Catalysed by pyruvate dehydrogenase E2 component (dihydrolipoyllysine-residue acetyltransferase): aceF (I2D83_03980).
- Alternative to steps 1-3: Pyruvate => Acetyl-CoA. Pyruvate + CoA + NAD+ <=> Acetyl-CoA + CO2 + NADH + H+ (R00209, EC 1.2.1.104). Catalysed by pyruvate dehydrogenase E1 component: aceE; dihydrolipoyl dehydrogenase: lpdA (I2D83_03985), lpdA (I2D83_14710); pyruvate dehydrogenase E2 component (dihydrolipoyllysine-residue acetyltransferase): aceF. Alternatively: 2 Reduced ferredoxin + Acetyl-CoA + CO2 + 2 H+ <=> 2 Oxidized ferredoxin + Pyruvate + CoA (R01196, EC 1.2.7.1). Catalysed by pyruvate-ferredoxin/flavodoxin oxidoreductase: nifJ (I2D83_18180). Alternatively: Pyruvate + CoA + Oxidized flavodoxin <=> Acetyl-CoA + CO2 + Reduced flavodoxin (R10866, EC 1.2.8.1). Catalysed by pyruvate-ferredoxin/flavodoxin oxidoreductase: nifJ.
4) Enzyme N6-(dihydrolipoyl)lysine <=> Enzyme N6-(lipoyl)lysine. Enzyme N6-(dihydrolipoyl)lysine + NAD+ <=> Enzyme N6-(lipoyl)lysine + NADH + H+ (R07618, EC 1.8.1.4). Catalysed by dihydrolipoyl dehydrogenase: lpdA.

## Phosphate acetyltransferase-acetate kinase pathway, acetyl-CoA => acetate (module M00579, complete in this genome)
1) Acetyl-CoA <=> Acetyl phosphate. Acetyl-CoA + Orthophosphate <=> CoA + Acetyl phosphate (R00230, EC 2.3.1.8). Catalysed by phosphate acetyltransferase: pta (I2D83_07505).
2) Acetyl phosphate <=> Acetate. ATP + Acetate <=> ADP + Acetyl phosphate (R00315, EC 2.7.2.1). Catalysed by acetate kinase: ackA (I2D83_07510).

## CAM (Crassulacean acid metabolism), dark (module M00168, complete in this genome)
1) Phosphoenolpyruvate + CO2 => Oxaloacetate. Orthophosphate + Oxaloacetate <=> H2O + Phosphoenolpyruvate + CO2 (R00345, EC 4.1.1.31). Catalysed by phosphoenolpyruvate carboxylase: ppc (I2D83_21060).
2) Oxaloacetate <=> (S)-Malate. (S)-Malate + NAD+ <=> Oxaloacetate + NADH + H+ (R00342, EC 1.1.1.37). Catalysed by malate dehydrogenase: mdh (I2D83_18900).

## Further reactions
- (S)-Malate <=> Pyruvate + CO2. (S)-Malate + NADP+ <=> Pyruvate + CO2 + NADPH + H+ (R00216, EC 1.1.1.40). Catalysed by malate dehydrogenase (oxaloacetate-decarboxylating)(NADP+): maeB (I2D83_18040).
- Pyruvate <=> Phosphoenolpyruvate. ATP + Pyruvate + H2O <=> AMP + Phosphoenolpyruvate + Orthophosphate (R00199, EC 2.7.9.2). Catalysed by pyruvate, water dikinase: ppsA (I2D83_13115).
- Phosphoenolpyruvate => Pyruvate. ATP + Pyruvate <=> ADP + Phosphoenolpyruvate (R00200, EC 2.7.1.40). Catalysed by pyruvate kinase: pyk (I2D83_10005), pykF (I2D83_13040).
- Acetyl phosphate => Acetate. Acetyl phosphate + H2O <=> Acetate + Orthophosphate (R00317, EC 3.6.1.7). Catalysed by acylphosphatase: yccX (I2D83_13535).
- Acetyl-CoA + Formate <=> Pyruvate. Acetyl-CoA + Formate <=> CoA + Pyruvate (R00212, EC 2.3.1.54). Catalysed by formate C-acetyltransferase: pflB (I2D83_09505).
- Acetate <=> Acetyl adenylate. ATP + Acetate <=> Diphosphate + Acetyl adenylate (R00316, EC 6.2.1.1). Catalysed by acetyl-CoA synthetase: acs (I2D83_18245).
- Acetyl adenylate <=> Acetyl-CoA. Acetyl adenylate + CoA <=> AMP + Acetyl-CoA (R00236, EC 6.2.1.1). Catalysed by acetyl-CoA synthetase: acs.
- Acetyl-CoA => Acetoacetyl-CoA. 2 Acetyl-CoA <=> CoA + Acetoacetyl-CoA (R00238, EC 2.3.1.9). Catalysed by acetyl-CoA C-acetyltransferase: I2D83_16250.
- Acetyl-CoA => (S)-Malate. (S)-Malate + CoA <=> Acetyl-CoA + H2O + Glyoxylate (R00472, EC 2.3.3.9). Catalysed by malate synthase: aceB (I2D83_02490).
- (S)-Malate <=> Pyruvate. (S)-Malate + NAD+ <=> Pyruvate + CO2 + NADH + H+ (R00214, EC 1.1.1.38). Catalysed by malate dehydrogenase (oxaloacetate-decarboxylating): I2D83_08485.
- Acetyl-CoA => Malonyl-CoA. ATP + Acetyl-CoA + HCO3- <=> ADP + Orthophosphate + Malonyl-CoA (R00742, EC 6.4.1.2). Catalysed by acetyl-CoA carboxylase, biotin carboxylase subunit: accC (I2D83_20630); acetyl-CoA carboxylase carboxyl transferase subunit alpha: accA (I2D83_17175); acetyl-CoA carboxylase carboxyl transferase subunit beta: accD (I2D83_07430); acetyl-CoA carboxylase biotin carboxyl carrier protein: accB (I2D83_20625).
- Acetyl-CoA => alpha-Isopropylmalate. alpha-Isopropylmalate + CoA <=> Acetyl-CoA + 3-Methyl-2-oxobutanoic acid + H2O (R01213, EC 2.3.3.13). Catalysed by 2-isopropylmalate synthase: leuA (I2D83_03775), I2D83_12515.
- (R)-Lactate <=> Pyruvate. (R)-Lactate + NAD+ <=> Pyruvate + NADH + H+ (R00704, EC 1.1.1.28). Catalysed by D-lactate dehydrogenase: I2D83_12300.
- Oxaloacetate <=> Phosphoenolpyruvate. ATP + Oxaloacetate <=> ADP + Phosphoenolpyruvate + CO2 (R00341, EC 4.1.1.49). Catalysed by phosphoenolpyruvate carboxykinase (ATP): pckA (I2D83_01890).
- Phosphoenolpyruvate => Pyruvate. Nucleoside triphosphate + Pyruvate <=> NDP + Phosphoenolpyruvate (R02320, EC 2.7.1.40). Catalysed by pyruvate kinase: pyk, pykF.
- (S)-Malate <=> Fumarate. (S)-Malate <=> Fumarate + H2O (R01082, EC 4.2.1.2). Catalysed by fumarate hydratase, class I: I2D83_17880; fumarate hydratase, class II: fumC (I2D83_11070).
- Fumarate => Succinate. Quinone + Succinate <=> Hydroquinone + Fumarate (R02164, EC 1.3.5.1). Catalysed by succinate dehydrogenase flavoprotein subunit: frdA (I2D83_02605); succinate dehydrogenase iron-sulfur subunit: I2D83_02600; succinate dehydrogenase subunit C: frdC (I2D83_02595); succinate dehydrogenase subunit D: frdD (I2D83_02590).
- (S)-Malate <=> Oxaloacetate. (S)-Malate + FAD <=> Oxaloacetate + FADH2 (R01257, EC 1.1.5.4). Catalysed by malate dehydrogenase (quinone): mqo (I2D83_07300).
- (S)-Lactate => Pyruvate. (S)-Lactate + 2 Ferricytochrome c <=> Pyruvate + 2 Ferrocytochrome c + 2 H+ (R00196, EC 1.1.2.3). Catalysed by L-lactate dehydrogenase (cytochrome): lldD (I2D83_21410).
- Ethanol <=> Acetaldehyde. Ethanol + NADP+ <=> Acetaldehyde + NADPH + H+ (R00746, EC 1.1.1.2). Catalysed by alcohol/geraniol dehydrogenase (NADP+): I2D83_06710; alcohol dehydrogenase (NADP+): I2D83_03085.
- Acetaldehyde <=> Acetyl-CoA. Acetaldehyde + CoA + NAD+ <=> Acetyl-CoA + NADH + H+ (R00228, EC 1.2.1.10). Catalysed by acetaldehyde dehydrogenase / alcohol dehydrogenase: adhE (I2D83_10770).
- Acetaldehyde <=> Acetate. Acetaldehyde + NADP+ + H2O <=> Acetate + NADPH + H+ (R00711, EC 1.2.1.-). Catalysed by aldehyde dehydrogenase: I2D83_21530.
- Ethanol <=> Acetaldehyde. Ethanol + NAD+ <=> Acetaldehyde + NADH + H+ (R00754, EC 1.1.1.1). Catalysed by S-(hydroxymethyl)glutathione dehydrogenase / alcohol dehydrogenase: I2D83_09195; acetaldehyde dehydrogenase / alcohol dehydrogenase: adhE; alcohol dehydrogenase, propanol-preferring: adhP (I2D83_06700).
- (R)-S-Lactoylglutathione => (R)-Lactate. (R)-S-Lactoylglutathione + H2O <=> Glutathione + (R)-Lactate (R01736, EC 3.1.2.6). Catalysed by hydroxyacylglutathione hydrolase: gloB (I2D83_05940), I2D83_09760.
- Methylglyoxal => Pyruvate. Methylglyoxal + NAD+ + H2O <=> Pyruvate + NADH + H+ (R00203, EC 1.2.1.22). Catalysed by lactaldehyde dehydrogenase / glycolaldehyde dehydrogenase: aldA (I2D83_21415).
- (S)-Lactaldehyde => (S)-Lactate. (S)-Lactaldehyde + NAD+ + H2O <=> (S)-Lactate + NADH + H+ (R01446, EC 1.2.1.22). Catalysed by lactaldehyde dehydrogenase / glycolaldehyde dehydrogenase: aldA.
- (R)-S-Lactoylglutathione <=> Methylglyoxal. (R)-S-Lactoylglutathione <=> Glutathione + Methylglyoxal (R02530, EC 4.4.1.5). Catalysed by lactoylglutathione lyase: I2D83_11475, gloA (I2D83_12760).

## Other genes on the map
- ghrB (I2D83_21620): glyoxylate/hydroxypyruvate reductase GhrB [K00090; EC 1.1.1.79, 1.1.1.81, 1.1.1.215]

## Compounds on the reference map, across all species
Pyruvate; Acetyl-CoA; Acetate; Oxaloacetate; Succinate; Formate; Thiamin diphosphate; Phosphoenolpyruvate; Malonyl-CoA; Acetaldehyde; Fumarate; (S)-Malate; (S)-Lactate; Acetyl phosphate; (R)-Lactate; Acetoacetyl-CoA; (S)-Lactaldehyde; Ethanol; Methylglyoxal; (R)-Lactaldehyde; (R)-2-Hydroxybutane-1,2,4-tricarboxylate; (R)-2-Ethylmalate; alpha-Isopropylmalate; Acetylenedicarboxylate; (R)-S-Lactoylglutathione; 2-Hydroxyethylenedicarboxylate; 2-(alpha-Hydroxyethyl)thiamine diphosphate; Acetyl adenylate; 2-Propylmalate; Enzyme N6-(lipoyl)lysine; Enzyme N6-(dihydrolipoyl)lysine; [Dihydrolipoyllysine-residue acetyltransferase] S-acetyldihydrolipoyllysine

## Modules complete in this genome
- Phosphate acetyltransferase-acetate kinase pathway, acetyl-CoA => acetate (M00579)
- CAM (Crassulacean acid metabolism), dark (M00168)
- Pyruvate oxidation, pyruvate => acetyl-CoA (M00307)

## Related pathways
- Glycolysis / Gluconeogenesis; Citrate cycle (TCA cycle); Fatty acid biosynthesis; Alanine, aspartate and glutamate metabolism; Glycine, serine and threonine metabolism; Valine, leucine and isoleucine biosynthesis; Lysine biosynthesis; Glyoxylate and dicarboxylate metabolism; Propanoate metabolism; Butanoate metabolism; Nicotinate and nicotinamide metabolism
